L-tryptophan biosynthesis in Vibrio brasiliensis LMG 20546

Class: Amino-acid biosynthesis. Proteins placed by automatic annotation (unreviewed entries).

Sub-pathway: L-tryptophan from chorismate
Step 1 of 5: anthranilate synthase (EC 4.1.3.27). Genes: VIBR0546_15521 (E8LSB5)
  chorismate + L-glutamine = anthranilate + pyruvate + L-glutamate + H(+) [RHEA:21732]
Step 2 of 5: anthranilate phosphoribosyltransferase (EC 2.4.2.18). Genes: trpD (VIBR0546_15531, E8LSB7)
  N-(5-phospho-beta-D-ribosyl)anthranilate + diphosphate = 5-phospho-alpha-D-ribose 1-diphosphate + anthranilate [RHEA:11768]
Step 4 of 5: indole-3-glycerol-phosphate synthase (EC 4.1.1.48); phosphoribosylanthranilate isomerase (EC 5.3.1.24). Genes: trpC (VIBR0546_15536, E8LSB8)
  1-(2-carboxyphenylamino)-1-deoxy-D-ribulose 5-phosphate + H(+) = (1S,2R)-1-C-(indol-3-yl)glycerol 3-phosphate + CO2 + H2O [RHEA:23476]
  N-(5-phospho-beta-D-ribosyl)anthranilate = 1-(2-carboxyphenylamino)-1-deoxy-D-ribulose 5-phosphate [RHEA:21540]
Step 5 of 5: tryptophan synthase (EC 4.2.1.20). Genes: trpB (VIBR0546_15541, E8LSB9), trpA (VIBR0546_15546, E8LSC0)
  (1S,2R)-1-C-(indol-3-yl)glycerol 3-phosphate + L-serine = D-glyceraldehyde 3-phosphate + L-tryptophan + H2O [RHEA:10532]
